Tyrosine, Tryptophan, and Phenylalanine Metabolism in Bacillus coahuilensis m4 4
Subsystem of EMBL GEMs Bacillus coahuilensis m4 4, a genome-scale metabolic model of Bacillus coahuilensis m4 4. It holds 17 reactions and 9 genes.
The model file names no subsystems; reactions are grouped by the subsystem or pathway that their identifiers have in BiGG, VMH, KEGG or MetaCyc, so a group may be only a fragment of its pathway.

1. Phenylalanine transaminase (PHETA1), EC 2.6.1.9
   2-Oxoglutarate + L-Phenylalanine ⇌ L-Glutamate + Phenylpyruvate  (cytosol)
   Genes: WP_010171292.1 or WP_010175247.1

2. Tyrosine transaminase (TYRTA), EC 2.6.1.1, 2.6.1.5, 2.6.1.57
   2-Oxoglutarate + L-Tyrosine ⇌ 3-(4-Hydroxyphenyl)pyruvate + L-Glutamate  (cytosol)
   Genes: WP_010171292.1 or WP_010175247.1

3. Indolepyruvate ferredoxin oxidoreductase (hydroxyphenylpyvurate) (IOR3b)
   3-(4-Hydroxyphenyl)pyruvate + CoA + Ferredoxin (oxidized form 4:2) ⇌ CO2 + H+ + 4 Hydroxyphenylacetyl CoA C29H42N7O18P3S + Ferredoxin (reduced form 4:2)  (cytosol)

4. Indolepyruvate ferredoxin oxidoreductase (phenylpyvurate) (IOR2b)
   CoA + Phenylpyruvate + Ferredoxin (oxidized form 4:2) ⇌ CO2 + H+ + Phenylacetyl-CoA + Ferredoxin (reduced form 4:2)  (cytosol)

5. Quinate dehydrogenase (QUINDH), EC 1.1.1.282
   NAD+ + Quinate ⇌ 3-Dehydroquinate + 2 H+ + NADH  (cytosol)

6. 3-dehydroquinate dehydratase, irreversible (DHQTi), EC 4.2.1.10
   3-Dehydroquinate → 3-Dehydroshikimate + H2O  (cytosol)
   Genes: WP_081447508.1

7. Shikimate dehydrogenase (SHK3Dr), EC 1.1.1.282
   3-Dehydroshikimate + H+ + NADPH ⇌ NADP+ + Shikimate  (cytosol)

8. Shikimate kinase (SHKK), EC 2.7.1.71
   ATP + Shikimate → ADP + H+ + Shikimate 5-phosphate  (cytosol)
   Genes: WP_081447507.1

9. 3-phosphoshikimate 1-carboxyvinyltransferase (PSCVT), EC 2.5.1.19
   Phosphoenolpyruvate + Shikimate 5-phosphate ⇌ 5-O-(1-Carboxyvinyl)-3-phosphoshikimate + Phosphate  (cytosol)
   Genes: WP_010173120.1

10. Chorismate synthase (CHORS), EC 4.2.3.5
   5-O-(1-Carboxyvinyl)-3-phosphoshikimate → Chorismate + Phosphate  (cytosol)

11. Anthranilate synthase (ANS), EC 4.1.3.27
   Chorismate + L-Glutamine → Anthranilate + L-Glutamate + H+ + Pyruvate  (cytosol)
   Genes: WP_010172157.1

12. Anthranilate phosphoribosyltransferase (ANPRT), EC 2.4.2.18
   Anthranilate + 5-Phospho-alpha-D-ribose 1-diphosphate → Diphosphate + N-(5-Phospho-D-ribosyl)anthranilate  (cytosol)
   Genes: WP_010172157.1

13. Phosphoribosylanthranilate isomerase (irreversible) (PRAIi), EC 5.3.1.24
   N-(5-Phospho-D-ribosyl)anthranilate → 1-(2-Carboxyphenylamino)-1-deoxy-D-ribulose 5-phosphate  (cytosol)
   Genes: WP_010172164.1

14. Indole-3-glycerol-phosphate synthase (IGPS), EC 4.1.1.48
   1-(2-Carboxyphenylamino)-1-deoxy-D-ribulose 5-phosphate + H+ → C'-(3-Indolyl)-glycerol 3-phosphate + CO2 + H2O  (cytosol)

15. Tryptophan synthase (indoleglycerol phosphate) (TRPS1), EC 4.2.1.20
   C'-(3-Indolyl)-glycerol 3-phosphate + L-Serine → Glyceraldehyde 3-phosphate + H2O + L-Tryptophan  (cytosol)

16. Chorismate mutase (CHORM), EC 5.4.99.5
   Chorismate → Prephenate  (cytosol)
   Genes: WP_010173885.1

17. Prephenate dehydratase (PPNDH), EC 4.2.1.91
   H+ + Prephenate → CO2 + H2O + Phenylpyruvate  (cytosol)
   Genes: WP_010173887.1